A KEGG organism pathway
Organism: Pan paniscus (bonobo) (Eukaryotes > Animals > Mammals > Primates)
Genes are placed on KEGG's reference pathway by orthology. The organism may not use every step.

Interactions and regulation (reference wiring, genes placed by orthology):
Key: -> activation, -| inhibition, => induced expression, =| repressed expression, --- binding, -+- dissociation, ..> indirect effect, -/- lost interaction, ... state change.
STK11 -> PRKAA1/PRKAA2
PRKAA1/PRKAA2 -> the complex of TSC2 + TSC1
the complex of TSC2 + TSC1 -| RHEB/129393206 [RHEB]
RHEB/129393206 [RHEB] -> the complex of RPTOR + MTOR + MLST8
the complex of RPTOR + MTOR + MLST8 -| EIF4EBP1 (phosphorylation)
EIF4EBP1 -| EIF4E group (EIF4E, EIF4E1B, EIF4E2, 100968316 [EIF4E], 117976254 [EIF4E])
AMP -> PRKAA1/PRKAA2
DDIT4 -> the complex of TSC2 + TSC1 (indirect effect)
MTOR -> RPS6KB2/RPS6KB1 (phosphorylation)
RPS6KB2/RPS6KB1 -> EIF4B/100977376 [EIF4B]/100980493 [EIF4B]; RPS6 (phosphorylation)
EGF group (EGF, TGFA, EREG, FGF1, FGF2, FGF4, FGF3, FGF22, FGF8, FGF20, FGF5, FGF9, FGF17, FGF16, FGF6, FGF10, FGF7, FGF18, FGF19, FGF21, FGF23, NGF, BDNF, NTF3, NTF4, INS, IGF1, IGF2, PDGFA, PDGFB, PDGFC, PDGFD, CSF1, KITLG, FLT3LG, VEGFA, VEGFB, PGF, VEGFD, VEGFC, HGF, ANGPT1, ANGPT2, ANGPT4, EFNA4, EFNA5, EFNA2, EFNA1, EFNA3, GDNF, NRTN, ARTN, PSPN, 134728514 [FGF], 100986199 [NTF4]) -> EGFR group (EGFR, ERBB2, ERBB3, ERBB4, FGFR1, FGFR2, FGFR3, FGFR4, NGFR, NTRK1, NTRK2, INSR, IGF1R, PDGFRA, PDGFRB, CSF1R, KIT, FLT3, FLT1, FLT4, KDR, MET, TEK, EPHA2, RET)
EGFR group -> GRB2; IRS1
GRB2 -> SOS1/SOS2
SOS1/SOS2 -> HRAS/KRAS/NRAS
HRAS/KRAS/NRAS -> RAF1; PIK3CD group (PIK3CD, PIK3CB, PIK3CA, PIK3R2, PIK3R3, PIK3R1)
RAF1 -> MAP2K1/MAP2K2/100988437 [MAP2K2] (phosphorylation)
MAP2K1/MAP2K2/100988437 [MAP2K2] -> MAPK3/MAPK1 (phosphorylation)
PIK3CD group -> Phosphatidylinositol-3,4,5-trisphosphate
Phosphatidylinositol-3,4,5-trisphosphate -> PDPK1/100971139 [PDPK1]; AKT3/AKT1/AKT2
PDPK1/100971139 [PDPK1] -> RPS6KB2/RPS6KB1; PRKCA; PKN1/PKN2/PKN3; SGK1/SGK2/SGK3; AKT3/AKT1/AKT2 (phosphorylation)
AKT3/AKT1/AKT2 -> NOS3; CREB1 group (CREB1, ATF2, ATF4, CREB3L3, CREB3L4, CREB3L1, CREB3L2, CREB3, CREB5, ATF6B, 100980724 [ATF4]); IKBKG group (IKBKG, CHUK, IKBKB, 117977645 [IKBKG]); MDM2 (phosphorylation)
AKT3/AKT1/AKT2 -| RAF1; GSK3B; CDKN1A; CDKN1B; FOXO3; BAD; CASP9; the complex of TSC2 + TSC1; NR4A1 (phosphorylation)
AKT3/AKT1/AKT2 is linked to BRCA1 (relation type not given)
GSK3B -| GYS2/GYS1; MYC; CCND1 (phosphorylation)
CDKN1B -| the complex of CDK2/CDK4/CDK6 + CCND1 group (CCND1, CCND2, CCND3, CCNE1, CCNE2)
CDKN1A -| the complex of CDK2/CDK4/CDK6 + CCND1 group
BAD -| BCL2L1; BCL2
FOXO3 => CDKN1B; RBL2; PCK2/PCK1; G6PC1/G6PC2/G6PC3; FASLG; BCL2L11
NR4A1 -| RXRA; BCL2
IKBKG group -> NFKB1/RELA (indirect effect)
NFKB1/RELA => BCL2L1; MYB
CREB1 group => BCL2; MCL1
MDM2 -| TP53
IRS1 -> PIK3CD group
TLR2/TLR4 -> RAC1/100989777 [RAC1]
RAC1/100989777 [RAC1] -> PIK3CD group
PPP2CB group (PPP2CB, PPP2CA, PPP2R1B, PPP2R1A, PPP2R2D, PPP2R2C, PPP2R2B, PPP2R2A, PPP2R3B, PPP2R3A, PPP2R3C, PPP2R5B, PPP2R5A, PPP2R5C, PPP2R5D, PPP2R5E, 100987323 [PPP2C], 117977740 [PPP2R3]) -| AKT3/AKT1/AKT2 (dephosphorylation)
PRL group (PRL, OSM, IL2, IL3, IL6, IL4, IL7, IFNA6, IFNA8, IFNB1, EPO, CSF3, 100971425 [GH], 100972442 [GH], 100973020 [GH], 100983900 [GH], 117976712 [GH], 129392943 [GH], 100967539 [IFNA], 100968231 [IFNA], 100969275 [IFNA], 100969624 [IFNA], 100970300 [IFNA], 100970658 [IFNA], 100972005 [IFNA], 100972354 [IFNA], 100973049 [IFNA], 100995734 [IFNA], 117981650 [IFNA], 117981652 [IFNA]) -> the complex of GHR group (GHR, PRLR, OSMR, IL2RA, IL2RB, IL2RG, IL6R, IL4R, IL7R, IFNAR1, IFNAR2, EPOR, CSF3R) + JAK1/JAK2/JAK3
the complex of CD19 + PIK3AP1 -> PIK3CD group
SYK -> CD19 (phosphorylation)
JAK1/JAK2/JAK3 -> PIK3CD group
THEM4/100969253 [THEM4] -| AKT3/AKT1/AKT2
VWF group (VWF, THBS1, COMP, THBS4, THBS3, THBS2, LAMC1, LAMB1, LAMA1, LAMA2, FN1, COL1A2, COL1A1, COL2A1, COL4A4, COL4A3, COL4A1, COL4A2, COL4A6, COL4A5, COL6A5, COL6A2, COL6A1, COL6A3, COL9A2, COL9A3, COL9A1, LAMA5, LAMA3, LAMA4, LAMB2, LAMB3, LAMB4, LAMC2, LAMC3, CHAD, RELN, SPP1, VTN, TNC, TNN, TNR, IBSP, 100968217 [COL6A], 100980925 [COL6A], 103786698 [SPP1], 100992963 [TN]) -> the complex of ITGA2B group (ITGA2B, ITGA1, ITGA2, ITGA3, ITGA4, ITGA5, ITGA6, ITGAV, ITGA7, ITGA8, ITGA9, ITGA10, ITGA11) + ITGB1 group (ITGB1, ITGB3, ITGB4, ITGB5, ITGB6, ITGB7, ITGB8) + PTK2
PTK2 -> PIK3CD group
MAGI1/MAGI2 -> PTEN/100995377 [PTEN]
PTEN/100995377 [PTEN] -| Phosphatidylinositol-3,4,5-trisphosphate (dephosphorylation)
the complex of HSP90AB1 group (HSP90AB1, HSP90AA1, HSP90B1, 100979779 [HSP90A]) + CDC37 -> AKT3/AKT1/AKT2
PHLPP1/PHLPP2 -| AKT3/AKT1/AKT2 (dephosphorylation)
TCL1A/TCL1B/MTCP1 -> AKT3/AKT1/AKT2
YWHAZ group (YWHAZ, YWHAB, YWHAQ, YWHAE, YWHAH, YWHAG, 100967426 [YWHAB_Q_Z], 103786771 [YWHAB_Q_Z], 117977099 [YWHAB_Q_Z], 100978515 [YWHAE]) -| FOXO3; BAD
the complex of GNB1 group (GNB1, GNB2, GNB3, GNB4, GNB5, GNG2, GNG3, GNG4, GNG5, GNG7, GNG8, GNG10, GNG11, GNG12, GNG13, GNGT1, GNGT2, 117975026 [GNG5], 112437196 [GNG10]) + F2R group (F2R, CHRM1, CHRM2, LPAR1, LPAR2, LPAR3, LPAR4, LPAR5, LPAR6) -> PIK3CG/PIK3R6/PIK3R5
PIK3CG/PIK3R6/PIK3R5 -> Phosphatidylinositol-3,4,5-trisphosphate

Genes:
FGF19 (100967291): fibroblast growth factor 19 [K22603]
IL3 (100967294): interleukin-3 [K04736]
EFNA4 (100967324): ephrin-A4 isoform X2 [K05462]
ITGA10 (100967359): integrin alpha-10 isoform X2 [K06586]
100967426: 14-3-3 protein zeta/delta-like [K16197]
100967539: interferon alpha-21 [K05414]
ITGA8 (100967547): integrin alpha-8 isoform X2 [K06584]
ITGA6 (100967602): integrin alpha-6 isoform X1 [K06485]
FGF4 (100967638): fibroblast growth factor 4 [K04358]
EIF4E (100967756): eukaryotic translation initiation factor 4E isoform X8 [K03259]
GNB4 (100967770): guanine nucleotide-binding protein subunit beta-4 [K04538]
IL6 (100967827): interleukin-6 isoform X2 [K05405]
COL6A5 (100967866): collagen alpha-5(VI) chain isoform X2 [K06238]
COMP (100967906): cartilage oligomeric matrix protein [K04659]
NRTN (100967915): neurturin [K25414]
FGF3 (100967980): fibroblast growth factor 3 [K04358]
PRKCA (100967981): protein kinase C alpha type [K02677; EC 2.7.11.13]
LAMC2 (100967996): laminin subunit gamma-2 isoform X2 [K06246]
100968217: collagen alpha-6(VI) chain [K06238]
100968231: interferon alpha-4 [K05414]
GNB3 (100968267): guanine nucleotide-binding protein G(I)/G(S)/G(T) subunit beta-3 isoform X2 [K07825]
ITGA5 (100968295): integrin alpha-5 [K06484]
100968316: eukaryotic translation initiation factor 4E-like [K03259]
FGF2 (100968351): fibroblast growth factor 2 [K18497]
IGF2 (100968468): insulin-like growth factor II isoform X2 [K13769]
MDM2 (100968756): E3 ubiquitin-protein ligase Mdm2 isoform X1 [K06643; EC 2.3.2.27]
PPP2R5B (100968779): serine/threonine-protein phosphatase 2A 56 kDa regulatory subunit beta isoform isoform X1 [K11584]
PPP2R2D (100968814): serine/threonine-protein phosphatase 2A 55 kDa regulatory subunit B delta isoform isoform X1 [K04354]
MAGI2 (100968847): membrane-associated guanylate kinase, WW and PDZ domain-containing protein 2 isoform X5 [K05629]
LAMC1 (100968935): laminin subunit gamma-1 [K05635]
FGF22 (100968963): fibroblast growth factor 22 isoform X1 [K04358]
NGFR (100969001): tumor necrosis factor receptor superfamily member 16 [K02583]
AKT3 (100969217): RAC-gamma serine/threonine-protein kinase isoform X3 [K04456; EC 2.7.11.1]
FGF8 (100969230): fibroblast growth factor 8 isoform X1 [K04358]
100969253: acyl-coenzyme A thioesterase THEM4 [K16339; EC 3.1.2.2]
100969275: interferon alpha-17-like [K05414]
GDNF (100969352): glial cell line-derived neurotrophic factor isoform X1 [K05452]
INS (100969387): insulin [K04526]
FLT4 (100969442): vascular endothelial growth factor receptor 3 isoform X1 [K05097; EC 2.7.10.1]
AKT1 (100969444): RAC-alpha serine/threonine-protein kinase [K04456; EC 2.7.11.1]
100969624: interferon alpha-16 [K05414]
LAMB2 (100969648): laminin subunit beta-2 isoform X1 [K06243]
IL4R (100969808): interleukin-4 receptor subunit alpha isoform X1 [K05071]
SGK2 (100969822): serine/threonine-protein kinase Sgk2 isoform X1 [K13303; EC 2.7.11.1]
PIK3R2 (100969981): phosphatidylinositol 3-kinase regulatory subunit beta [K02649]
VEGFD (100969999): vascular endothelial growth factor D [K05449]
FGF20 (100970008): fibroblast growth factor 20 [K04358]
TCL1B (100970085): T-cell leukemia/lymphoma protein 1B [K16836]
VEGFA (100970217): vascular endothelial growth factor A, long form isoform X4 [K05448]
PPP2R3B (100970249): LOW QUALITY PROTEIN: serine/threonine-protein phosphatase 2A regulatory subunit B'' subunit beta [K11583]
100970300: interferon alpha-17-like [K05414]
FASLG (100970360): tumor necrosis factor ligand superfamily member 6 [K04389]
NRAS (100970465): GTPase NRas isoform X2 [K07828]
GNG2 (100970547): guanine nucleotide-binding protein G(I)/G(S)/G(O) subunit gamma-2 [K07826]
COL9A2 (100970548): collagen alpha-2(IX) chain isoform X2 [K08131]
100970658: interferon alpha-14 [K05414]
ITGB8 (100970723): integrin beta-8 isoform X2 [K06591]
CHRM1 (100970743): muscarinic acetylcholine receptor M1 [K04129]
PRL (100970831): prolactin isoform X1 [K05439]
TSC2 (100971050): tuberin isoform X16 [K07207]
TCL1A (100971119): T-cell leukemia/lymphoma protein 1A [K10167]
100971139: LOW QUALITY PROTEIN: putative 3-phosphoinositide-dependent protein kinase 2 [K06276; EC 2.7.11.1]
LAMA5 (100971419): laminin subunit alpha-5 isoform X2 [K06240]
100971425: somatotropin isoform X1 [K05438]
IRS1 (100971596): insulin receptor substrate 1 [K16172]
OSM (100971653): oncostatin-M [K05418]
IFNA6 (100971675): interferon alpha-6 [K05414]
100972005: interferon alpha-1/13-like [K05414]
IL6R (100972031): interleukin-6 receptor subunit alpha isoform X1 [K05055]
JAK3 (100972035): tyrosine-protein kinase JAK3 isoform X2 [K11218; EC 2.7.10.2]
RPS6 (100972194): small ribosomal subunit protein eS6 [K02991]
JAK1 (100972202): tyrosine-protein kinase JAK1 isoform X1 [K11217; EC 2.7.10.2]
EIF4EBP1 (100972246): eukaryotic translation initiation factor 4E-binding protein 1 [K07205]
CSF3 (100972250): granulocyte colony-stimulating factor isoform X1 [K05423]
GSK3B (100972306): glycogen synthase kinase-3 beta isoform X2 [K03083; EC 2.7.11.26]
100972354: interferon alpha-2 [K05414]
CCNE1 (100972365): G1/S-specific cyclin-E1 isoform X1 [K06626]
100972442: growth hormone variant [K05438]
COL4A4 (100972511): collagen alpha-4(IV) chain [K06237]
CCND3 (100972595): G1/S-specific cyclin-D3 isoform X2 [K10152]
FGF1 (100972676): LOW QUALITY PROTEIN: fibroblast growth factor 1 [K18496]
IFNA8 (100972691): interferon alpha-8 [K05414]
COL9A3 (100972784): collagen alpha-3(IX) chain [K08131]
OSMR (100972785): oncostatin-M-specific receptor subunit beta isoform X1 [K05057]
GYS2 (100972797): glycogen [starch] synthase, liver [K00693; EC 2.4.1.11]
COL4A3 (100972868): collagen alpha-3(IV) chain [K06237]
PKN1 (100972885): serine/threonine-protein kinase N1 isoform X3 [K06071; EC 2.7.11.13]
RAF1 (100972902): RAF proto-oncogene serine/threonine-protein kinase isoform X1 [K04366; EC 2.7.11.1]
SOS1 (100972953): son of sevenless homolog 1 isoform X1 [K03099]
100973020: chorionic somatomammotropin hormone 1 [K05438]
100973049: interferon alpha-1/13 [K05414]
TGFA (100973153): protransforming growth factor alpha isoform X3 [K08774]
CREB5 (100973232): cyclic AMP-responsive element-binding protein 5 isoform X2 [K09047]
PCK2 (100973241): phosphoenolpyruvate carboxykinase [GTP], mitochondrial isoform X1 [K01596; EC 4.1.1.32]
HSP90AB1 (100973292): heat shock protein HSP 90-beta [K04079]
GNG5 (100973322): guanine nucleotide-binding protein G(I)/G(S)/G(O) subunit gamma-5 [K04542]
KITLG (100973372): kit ligand isoform X1 [K05461]
PPP2R5A (100973399): serine/threonine-protein phosphatase 2A 56 kDa regulatory subunit alpha isoform isoform X1 [K11584]
BCL2L11 (100973549): bcl-2-like protein 11 isoform X7 [K16341]
EREG (100973869): proepiregulin [K09784]
LAMA4 (100973904): laminin subunit alpha-4 isoform X1 [K06241]
TP53 (100973941): cellular tumor antigen p53 isoform X2 [K04451]
CSF3R (100974292): granulocyte colony-stimulating factor receptor isoform X1 [K05061]
LPAR5 (100974345): lysophosphatidic acid receptor 5 [K08390]
IL2RA (100974407): interleukin-2 receptor subunit alpha [K05068]
ERBB3 (100974494): receptor tyrosine-protein kinase erbB-3 isoform X1 [K05084; EC 2.7.10.1]
ITGB3 (100974497): integrin beta-3 isoform X1 [K06493]
LPAR6 (100974511): lysophosphatidic acid receptor 6 [K04273]
NOS3 (100974638): nitric oxide synthase 3 isoform X1 [K13242; EC 1.14.13.39]
CREB1 (100974672): cyclic AMP-responsive element-binding protein 1 isoform X2 [K05870]
G6PC1 (100974757): glucose-6-phosphatase catalytic subunit 1 isoform X1 [K01084; EC 3.1.3.9]
COL1A2 (100974826): collagen alpha-2(I) chain [K06236]
MAGI1 (100974840): membrane-associated guanylate kinase, WW and PDZ domain-containing protein 1 isoform X13 [K05631]
EGFR (100974885): epidermal growth factor receptor isoform X1 [K04361; EC 2.7.10.1]
CSF1R (100974967): macrophage colony-stimulating factor 1 receptor [K05090; EC 2.7.10.1]
LPAR3 (100975023): lysophosphatidic acid receptor 3 [K04294]
YWHAE (100975327): 14-3-3 protein epsilon isoform X1 [K06630]
FGF21 (100975521): fibroblast growth factor 21 [K22429]
TSC1 (100975575): hamartin isoform X2 [K07206]
ITGAV (100975589): integrin alpha-V isoform X1 [K06487]
PRKAA1 (100975618): 5'-AMP-activated protein kinase catalytic subunit alpha-1 isoform X2 [K07198; EC 2.7.11.31]
EGF (100975632): pro-epidermal growth factor [K04357]
PDGFRB (100975853): platelet-derived growth factor receptor beta isoform X1 [K05089; EC 2.7.10.1]
PPP2CB (100976101): serine/threonine-protein phosphatase 2A catalytic subunit beta isoform [K04382; EC 3.1.3.16]
RAC1 (100976112): ras-related C3 botulinum toxin substrate 1 isoform X2 [K04392]
MLST8 (100976275): target of rapamycin complex subunit LST8 [K08266]
CDK4 (100976294): cyclin-dependent kinase 4 isoform X2 [K02089; EC 2.7.11.22]
FOXO3 (100976373): forkhead box protein O3 [K09408]
RPTOR (100976440): regulatory-associated protein of mTOR isoform X1 [K07204]
FGFR3 (100976551): fibroblast growth factor receptor 3 isoform X1 [K05094; EC 2.7.10.1]
NR4A1 (100976569): nuclear receptor subfamily 4immunitygroup A member 1 isoform X4 [K04465]
GNG11 (100976735): guanine nucleotide-binding protein G(I)/G(S)/G(O) subunit gamma-11 [K04546]
EFNA5 (100976740): ephrin-A5 isoform X1 [K05462]
COL6A2 (100976833): collagen alpha-2(VI) chain isoform X1 [K06238]
COL4A1 (100976901): collagen alpha-1(IV) chain isoform X1 [K06237]
ARTN (100976984): artemin isoform X1 [K25415]
MAP2K2 (100977025): dual specificity mitogen-activated protein kinase kinase 2 isoform X3 [K04369; EC 2.7.12.2]
GNGT1 (100977074): guanine nucleotide-binding protein G(T) subunit gamma-T1 [K04548]
ERBB2 (100977227): receptor tyrosine-protein kinase erbB-2 isoform X1 [K05083; EC 2.7.10.1]
COL4A2 (100977235): collagen alpha-2(IV) chain [K06237]
FLT1 (100977352): vascular endothelial growth factor receptor 1 isoform X1 [K05096; EC 2.7.10.1]
CREB3L3 (100977358): cyclic AMP-responsive element-binding protein 3-like protein 3 isoform X2 [K09048]
100977376: eukaryotic translation initiation factor 4B-like [K03258]
YWHAZ (100977477): 14-3-3 protein zeta/delta isoform X2 [K16197]
TNC (100977568): tenascin isoform X3 [K06252]
CREB3L4 (100977804): cyclic AMP-responsive element-binding protein 3-like protein 4 isoform X1 [K09048]
LAMA3 (100977893): laminin subunit alpha-3 isoform X2 [K06240]
CDKN1A (100977916): cyclin-dependent kinase inhibitor 1 [K06625]
COL6A1 (100978062): collagen alpha-1(VI) chain [K06238]
ITGA1 (100978092): integrin alpha-1 [K06480]
COL6A3 (100978109): collagen alpha-3(VI) chain [K06238]
SYK (100978194): tyrosine-protein kinase SYK [K05855; EC 2.7.10.2]
PIK3AP1 (100978197): phosphoinositide 3-kinase adapter protein 1 [K12230]
THBS4 (100978289): thrombospondin-4 isoform X1 [K04659]
ITGA2 (100978441): integrin alpha-2 [K06481]
100978515: 14-3-3 protein epsilon-like [K06630]
GNB1 (100978523): guanine nucleotide-binding protein G(I)/G(S)/G(T) subunit beta-1 [K04536]
GNG10 (100978647): guanine nucleotide-binding protein G(I)/G(S)/G(O) subunit gamma-10 isoform X2 [K04545]
RBL2 (100978830): retinoblastoma-like protein 2 [K16332]
FGF5 (100979133): fibroblast growth factor 5 isoform X3 [K04358]
NFKB1 (100979341): nuclear factor NF-kappa-B p105 subunit isoform X1 [K02580]
CDC37 (100979428): hsp90 co-chaperone Cdc37 [K09554]
MAPK3 (100979542): mitogen-activated protein kinase 3 isoform X1 [K04371; EC 2.7.11.24]
MCL1 (100979595): induced myeloid leukemia cell differentiation protein Mcl-1 isoform X1 [K02539]
EFNA2 (100979613): ephrin-A2 [K05462]
FGF9 (100979704): fibroblast growth factor 9 [K04358]
JAK2 (100979742): tyrosine-protein kinase JAK2 isoform X1 [K04447; EC 2.7.10.2]
ITGB5 (100979758): integrin beta-5 [K06588]
100979779: LOW QUALITY PROTEIN: putative heat shock protein HSP 90-beta 4 [K04079]
BCL2L1 (100979809): bcl-2-like protein 1 isoform X2 [K04570]
SOS2 (100980038): LOW QUALITY PROTEIN: son of sevenless homolog 2 [K03099]
MTOR (100980204): serine/threonine-protein kinase mTOR [K07203; EC 2.7.11.1]
TNN (100980229): tenascin-N isoform X2 [K06252]
EPOR (100980274): erythropoietin receptor isoform X2 [K05079]
GHR (100980367): growth hormone receptor isoform X2 [K05080]
HSP90B1 (100980415): endoplasmin isoform X2 [K09487]
100980493: eukaryotic translation initiation factor 4B-like [K03258]
ANGPT2 (100980556): angiopoietin-2 isoform X2 [K05466]
VTN (100980616): vitronectin [K06251]
TEK (100980629): angiopoietin-1 receptor isoform X1 [K05121; EC 2.7.10.1]
TLR4 (100980644): toll-like receptor 4 precursor [K10160]
100980724: cyclic AMP-dependent transcription factor ATF-4-like [K04374]
LAMB3 (100980738): laminin subunit beta-3 [K06244]
PPP2R3A (100980790): serine/threonine-protein phosphatase 2A regulatory subunit B'' subunit alpha isoform X1 [K11583]
GNG4 (100980807): guanine nucleotide-binding protein G(I)/G(S)/G(O) subunit gamma-4 [K04541]
100980925: LOW QUALITY PROTEIN: collagen alpha-4(VI) chain-like [K06238]
CREB3L1 (100981063): cyclic AMP-responsive element-binding protein 3-like protein 1 isoform X1 [K09048]
IGF1R (100981083): insulin-like growth factor 1 receptor isoform X1 [K05087; EC 2.7.10.1]
FGFR2 (100981139): fibroblast growth factor receptor 2 isoform X1 [K05093; EC 2.7.10.1]
PDPK1 (100981220): 3-phosphoinositide-dependent protein kinase 1 isoform X1 [K06276; EC 2.7.11.1]
ANGPT1 (100981222): angiopoietin-1 isoform X1 [K05465]
IL7R (100981232): interleukin-7 receptor subunit alpha isoform X1 [K05072]
CDK6 (100981258): cyclin-dependent kinase 6 isoform X1 [K02091; EC 2.7.11.22]
LPAR1 (100981266): lysophosphatidic acid receptor 1 isoform X1 [K04289]
TNR (100981352): tenascin-R isoform X1 [K06252]
EPO (100981507): erythropoietin [K05437]
PPP2CA (100981626): serine/threonine-protein phosphatase 2A catalytic subunit alpha isoform isoform X1 [K04382; EC 3.1.3.16]
PIK3R6 (100981656): phosphoinositide 3-kinase regulatory subunit 6 [K21290]
CDK2 (100981695): cyclin-dependent kinase 2 isoform X1 [K02206; EC 2.7.11.22]
EIF4B (100981855): eukaryotic translation initiation factor 4B isoform X5 [K03258]
THEM4 (100981869): acyl-coenzyme A thioesterase THEM4 [K16339; EC 3.1.2.2]
PIK3R5 (100981987): phosphoinositide 3-kinase regulatory subunit 5 isoform X1 [K21290]
PRLR (100982237): prolactin receptor isoform X2 [K05081]
PDGFRA (100982337): platelet-derived growth factor receptor alpha isoform X1 [K04363; EC 2.7.10.1]
PDGFC (100982459): platelet-derived growth factor C isoform X1 [K05450]
PCK1 (100982462): phosphoenolpyruvate carboxykinase, cytosolic [GTP] [K01596; EC 4.1.1.32]
GNB2 (100982509): guanine nucleotide-binding protein G(I)/G(S)/G(T) subunit beta-2 [K04537]
FGF17 (100982572): fibroblast growth factor 17 isoform X2 [K04358]
CCNE2 (100982783): G1/S-specific cyclin-E2 [K06626]
RHEB (100982968): GTP-binding protein Rheb isoform X2 [K07208]
IGF1 (100982978): insulin-like growth factor I isoform X1 [K05459]
GNG7 (100983091): guanine nucleotide-binding protein G(I)/G(S)/G(O) subunit gamma-7 [K04543]
HGF (100983117): hepatocyte growth factor isoform X1 [K05460]
COL2A1 (100983139): collagen alpha-1(II) chain isoform X2 [K19719]
YWHAB (100983141): 14-3-3 protein beta/alpha isoform X4 [K16197]
PTEN (100983152): phosphatidylinositol 3,4,5-trisphosphate 3-phosphatase and dual-specificity protein phosphatase PTEN [K01110; EC 3.1.3.16, 3.1.3.48, 3.1.3.67]
ITGA4 (100983460): integrin alpha-4 [K06483]
HSP90AA1 (100983575): heat shock protein HSP 90-alpha [K04079]
COL4A6 (100983653): collagen alpha-6(IV) chain isoform X1 [K06237]
BDNF (100983866): brain-derived neurotrophic factor isoform X3 [K04355]
PPP2R2C (100983884): protein phosphatase 2, regulatory subunit B, gamma isoform X2 [K04354]
100983900: chorionic somatomammotropin hormone 1 isoform X1 [K05438]
PGF (100984147): placenta growth factor isoform X1 [K16859]
G6PC2 (100984489): glucose-6-phosphatase 2 isoform X1 [K01084; EC 3.1.3.9]
PDGFB (100984583): platelet-derived growth factor subunit B isoform X1 [K17386]
COL4A5 (100984686): collagen alpha-5(IV) chain [K06237]
ANGPT4 (100984695): angiopoietin-4 isoform X1 [K05467]
IL2 (100984780): interleukin-2 [K05429]
PHLPP1 (100984856): PH domain leucine-rich repeat-containing protein phosphatase 1 [K16340; EC 3.1.3.16]
SGK1 (100984960): serine/threonine-protein kinase Sgk1 isoform X1 [K13302; EC 2.7.11.1]
VWF (100985238): von Willebrand factor [K03900]
FGF16 (100985264): fibroblast growth factor 16 [K04358]
CDKN1B (100985362): cyclin-dependent kinase inhibitor 1B [K06624]
THBS3 (100985431): thrombospondin-3 isoform X13 [K04659]
ATF2 (100985706): cyclic AMP-dependent transcription factor ATF-2 isoform X1 [K04450]
F2R (100985711): proteinase-activated receptor 1 [K03914]
NTF3 (100985907): neurotrophin-3 [K04356]
EPHA2 (100985931): ephrin type-A receptor 2 isoform X2 [K05103; EC 2.7.10.1]
KIT (100985935): mast/stem cell growth factor receptor Kit isoform X7 [K05091; EC 2.7.10.1]
PIK3R3 (100986080): phosphatidylinositol 3-kinase regulatory subunit gamma isoform X2 [K02649]
ITGB4 (100986193): integrin beta-4 isoform X4 [K06525]
CREB3L2 (100986194): cyclic AMP-responsive element-binding protein 3-like protein 2 isoform X1 [K09048]
BRCA1 (100986197): breast cancer type 1 susceptibility protein [K10605; EC 2.3.2.27]
100986199: LOW QUALITY PROTEIN: neurotrophin-4 [K12457]
IL7 (100986540): interleukin-7 isoform X1 [K05431]
KDR (100986594): vascular endothelial growth factor receptor 2 [K05098; EC 2.7.10.1]
ITGA7 (100986603): integrin alpha-7 isoform X3 [K06583]
IL2RG (100986679): cytokine receptor common subunit gamma [K05070]
RPS6KB2 (100986739): ribosomal protein S6 kinase beta-2 isoform X2 [K04688; EC 2.7.11.1]
ITGB6 (100987022): integrin beta-6 isoform X2 [K06589]
SGK3 (100987089): serine/threonine-protein kinase Sgk3 isoform X1 [K13304; EC 2.7.11.1]
COL9A1 (100987158): collagen alpha-1(IX) chain isoform X1 [K08131]
CHAD (100987217): chondroadherin [K06248]
100987323: serine/threonine-protein phosphatase 2A catalytic subunit alpha isoform [K04382; EC 3.1.3.16]
GNG8 (100987458): guanine nucleotide-binding protein G(I)/G(S)/G(O) subunit gamma-8 isoform X1 [K04544]
IKBKG (100987483): NF-kappa-B essential modulator isoform X1 [K07210]
FLT3LG (100987536): fms-related tyrosine kinase 3 ligand isoform X3 [K05454]
RELN (100987617): reelin isoform X2 [K06249; EC 3.4.21.-]
EIF4E1B (100987712): eukaryotic translation initiation factor 4E type 1B [K03259]
PPP2R3C (100987804): serine/threonine-protein phosphatase 2A regulatory subunit B'' subunit gamma isoform X1 [K11583]
PPP2R5C (100987951): serine/threonine-protein phosphatase 2A 56 kDa regulatory subunit gamma isoform isoform X14 [K11584]
FGFR1 (100988115): fibroblast growth factor receptor 1 isoform X8 [K04362; EC 2.7.10.1]
DDIT4 (100988345): DNA damage-inducible transcript 4 protein [K08270]
LPAR2 (100988354): lysophosphatidic acid receptor 2 [K04291]
PIK3CG (100988420): phosphatidylinositol 4,5-bisphosphate 3-kinase catalytic subunit gamma isoform [K21289; EC 2.7.1.153]
MAP2K1 (100988422): dual specificity mitogen-activated protein kinase kinase 1 [K04368; EC 2.7.12.2]
RELA (100988429): transcription factor p65 isoform X1 [K04735]
100988437: dual specificity mitogen-activated protein kinase kinase 2-like [K04369; EC 2.7.12.2]
ATF4 (100988487): cyclic AMP-dependent transcription factor ATF-4 [K04374]
BAD (100988665): bcl2-associated agonist of cell death [K02158]
PHLPP2 (100988777): PH domain leucine-rich repeat-containing protein phosphatase 2 isoform X1 [K16340; EC 3.1.3.16]
IL4 (100988878): interleukin-4 isoform X1 [K05430]
PSPN (100989254): persephin [K25416]
IKBKB (100989390): inhibitor of nuclear factor kappa-B kinase subunit beta isoform X1 [K07209; EC 2.7.11.10]
FGF6 (100989491): fibroblast growth factor 6 [K04358]
FLT3 (100989601): receptor-type tyrosine-protein kinase FLT3 [K05092; EC 2.7.10.1]
RXRA (100989625): retinoic acid receptor RXR-alpha isoform X2 [K08524]
LPAR4 (100989638): lysophosphatidic acid receptor 4 [K04275]
CREB3 (100989680): cyclic AMP-responsive element-binding protein 3 [K09048]
STK11 (100989684): serine/threonine-protein kinase STK11 isoform X1 [K07298; EC 2.7.11.1]
PIK3CD (100989732): phosphatidylinositol 4,5-bisphosphate 3-kinase catalytic subunit delta isoform isoform X1 [K00922; EC 2.7.1.153]
100989777: ras-related C3 botulinum toxin substrate 1 [K04392]
ITGB7 (100989804): integrin beta-7 isoform X1 [K06590]
FGF23 (100989835): fibroblast growth factor 23 [K22428]
EFNA1 (100989942): ephrin-A1 isoform X1 [K05462]
PTK2 (100989953): focal adhesion kinase 1 isoform X7 [K05725; EC 2.7.10.2]
GNB5 (100990010): guanine nucleotide-binding protein subunit beta-5 [K04539]
GYS1 (100990031): glycogen [starch] synthase, muscle isoform X1 [K00693; EC 2.4.1.11]
PPP2R5D (100990047): serine/threonine-protein phosphatase 2A 56 kDa regulatory subunit delta isoform [K11584]
PIK3CB (100990108): phosphatidylinositol 4,5-bisphosphate 3-kinase catalytic subunit beta isoform isoform X1 [K00922; EC 2.7.1.153]
PPP2R5E (100990138): serine/threonine-protein phosphatase 2A 56 kDa regulatory subunit epsilon isoform isoform X4 [K11584]
PPP2R2B (100990236): serine/threonine-protein phosphatase 2A 55 kDa regulatory subunit B beta isoform isoform X6 [K04354]
VEGFC (100990660): vascular endothelial growth factor C [K05449]
KRAS (100990801): GTPase KRas isoform X1 [K07827]
PIK3CA (100990828): phosphatidylinositol 4,5-bisphosphate 3-kinase catalytic subunit alpha isoform [K00922; EC 2.7.1.153]
LAMA1 (100990839): laminin subunit alpha-1 isoform X2 [K05637]
CCND2 (100990850): G1/S-specific cyclin-D2 [K10151]
MTCP1 (100991005): protein p13 MTCP-1 [K16837]
COL1A1 (100991060): collagen alpha-1(I) chain isoform X2 [K06236]
THBS2 (100991072): thrombospondin-2 [K04659]
YWHAQ (100991126): 14-3-3 protein theta [K16197]
ITGA2B (100991197): integrin alpha-IIb [K06476]
PPP2R1B (100991308): serine/threonine-protein phosphatase 2A 65 kDa regulatory subunit A beta isoform isoform X6 [K03456]
FGFR4 (100991315): fibroblast growth factor receptor 4 isoform X1 [K05095; EC 2.7.10.1]
PDGFA (100991389): platelet-derived growth factor subunit A isoform X1 [K04359]
PRKAA2 (100991417): 5'-AMP-activated protein kinase catalytic subunit alpha-2 [K07198; EC 2.7.11.31]
MET (100991777): hepatocyte growth factor receptor isoform X1 [K05099; EC 2.7.10.1]
AKT2 (100991804): RAC-beta serine/threonine-protein kinase isoform X1 [K04456; EC 2.7.11.1]
INSR (100991905): insulin receptor isoform X1 [K04527; EC 2.7.10.1]
PPP2R2A (100991998): serine/threonine-protein phosphatase 2A 55 kDa regulatory subunit B alpha isoform isoform X1 [K04354]
ITGB1 (100992059): integrin beta-1 [K05719]
YWHAH (100992216): 14-3-3 protein eta [K16198]
GNG12 (100992242): guanine nucleotide-binding protein G(I)/G(S)/G(O) subunit gamma-12 [K04347]
CD19 (100992335): B-lymphocyte antigen CD19 isoform X2 [K06465]
MYB (100992375): transcriptional activator Myb isoform X4 [K09420]
EIF4E2 (100992392): eukaryotic translation initiation factor 4E type 2 isoform X1 [K03259]
IL2RB (100992438): interleukin-2 receptor subunit beta [K05069]
IBSP (100992477): bone sialoprotein 2 [K06253]
FN1 (100992555): fibronectin isoform X2 [K05717]
CASP9 (100992567): caspase-9 isoform X1 [K04399; EC 3.4.22.62]
FGF10 (100992612): fibroblast growth factor 10 [K04358]
PDGFD (100992738): platelet-derived growth factor D isoform X1 [K05450]
PKN2 (100992814): serine/threonine-protein kinase N2 isoform X1 [K23691; EC 2.7.11.13]
BCL2 (100992951): apoptosis regulator Bcl-2 [K02161]
100992963: tenascin-X isoform X1 [K06252]
G6PC3 (100993144): glucose-6-phosphatase 3 isoform X1 [K01084; EC 3.1.3.9]
PKN3 (100993271): serine/threonine-protein kinase N3 isoform X1 [K23692; EC 2.7.11.13]
ATF6B (100993334): cyclic AMP-dependent transcription factor ATF-6 beta isoform X1 [K09049]
ITGA11 (100993366): integrin alpha-11 isoform X2 [K06587]
HRAS (100993386): GTPase HRas isoform X1 [K02833]
GRB2 (100993451): growth factor receptor-bound protein 2 [K04364]
ITGA3 (100993709): integrin alpha-3 isoform X2 [K06482]
RET (100994039): proto-oncogene tyrosine-protein kinase receptor Ret isoform X1 [K05126; EC 2.7.10.1]
GNGT2 (100994102): guanine nucleotide-binding protein G(I)/G(S)/G(O) subunit gamma-T2 [K04549]
SPP1 (100994106): osteopontin isoform X3 [K06250]
PIK3R1 (100994315): phosphatidylinositol 3-kinase regulatory subunit alpha isoform X1 [K02649]
YWHAG (100994439): 14-3-3 protein gamma [K16198]
CSF1 (100994576): macrophage colony-stimulating factor 1 isoform X1 [K05453]
LAMB1 (100994583): laminin subunit beta-1 isoform X1 [K05636]
TLR2 (100994768): toll-like receptor 2 precursor [K10159]
NTRK2 (100994887): BDNF/NT-3 growth factors receptor isoform X1 [K04360; EC 2.7.10.1]
ITGA9 (100994889): integrin alpha-9 isoform X1 [K06585]
THBS1 (100994890): thrombospondin-1 [K16857]
GNG3 (100995028): guanine nucleotide-binding protein G(I)/G(S)/G(O) subunit gamma-3 [K04540]
RPS6KB1 (100995177): ribosomal protein S6 kinase beta-1 isoform X1 [K04688; EC 2.7.11.1]
CHUK (100995228): inhibitor of nuclear factor kappa-B kinase subunit alpha isoform X1 [K04467; EC 2.7.11.10]
100995377: LOW QUALITY PROTEIN: phosphatidylinositol 3,4,5-trisphosphate 3-phosphatase and dual-specificity protein phosphatase PTEN-like [K01110; EC 3.1.3.16, 3.1.3.48, 3.1.3.67]
EFNA3 (100995408): ephrin-A3 isoform X1 [K05462]
IFNAR1 (100995446): interferon alpha/beta receptor 1 [K05130]
MAPK1 (100995567): mitogen-activated protein kinase 1 [K04371; EC 2.7.11.24]
CCND1 (100995605): G1/S-specific cyclin-D1 isoform X2 [K04503]
NGF (100995667): beta-nerve growth factor [K02582]
LAMA2 (100995714): laminin subunit alpha-2 [K05637]
LAMB4 (100995715): laminin subunit beta-4 isoform X1 [K06245]
100995734: interferon alpha-5 [K05414]
IFNAR2 (100995792): interferon alpha/beta receptor 2 isoform X1 [K05131]
IFNB1 (100995851): interferon beta [K05415]
LAMC3 (100995906): laminin subunit gamma-3 isoform X2 [K06247]
PPP2R1A (100995920): serine/threonine-protein phosphatase 2A 65 kDa regulatory subunit A alpha isoform [K03456]
ERBB4 (100996186): receptor tyrosine-protein kinase erbB-4 isoform X3 [K05085; EC 2.7.10.1]
CHRM2 (103782638): muscarinic acetylcholine receptor M2 isoform X2 [K04130]
MYC (103786410): myc proto-oncogene protein [K04377]
103786698: secreted phosphoprotein 1 [K06250]
103786771: 14-3-3 protein theta-like [K16197]
112437196: guanine nucleotide-binding protein G(I)/G(S)/G(O) subunit gamma-10 [K04545]
GNG13 (112437428): guanine nucleotide-binding protein G(I)/G(S)/G(O) subunit gamma-13 [K04547]
FGF7 (117974215): fibroblast growth factor 7 [K04358]
VEGFB (117974938): vascular endothelial growth factor B isoform X1 [K16858]
117975026: guanine nucleotide-binding protein G(I)/G(S)/G(O) subunit gamma-5-like [K04542]
117976254: eukaryotic translation initiation factor 4E [K03259]
117976712: chorionic somatomammotropin hormone 1 isoform X1 [K05438]
117977099: 14-3-3 protein zeta/delta [K16197]
117977645: NF-kappa-B essential modulator-like isoform X1 [K07210]
117977740: uncharacterized protein LOC117977740 [K11583]
FGF18 (117980428): fibroblast growth factor 18 [K04358]
117981650: interferon alpha-17 [K05414]
117981652: interferon alpha-7 [K05414]
129392943: chorionic somatomammotropin hormone-like 1 isoform X1 [K05438]
129393206: Ras homolog enriched in brain [K07208]
NTF4 (129394720): neurotrophin-4 [K12457]
NTRK1 (129397852): high affinity nerve growth factor receptor isoform X1 [K03176; EC 2.7.10.1]
134728514: fibroblast growth factor 7-like [K04358]

Compounds on the reference map, across all species:
AMP; Nitric oxide; 1-Phosphatidyl-D-myo-inositol 4,5-bisphosphate; Phosphatidylinositol-3,4,5-trisphosphate

This pathway is PI3K-Akt signaling pathway - Pan paniscus (bonobo).
KEGG pathway pps04151
Class: Environmental Information Processing > Signal transduction

The phosphatidylinositol 3' -kinase(PI3K)-Akt signaling pathway is activated by many types of cellular stimuli or toxic insults and regulates fundamental cellular functions such as transcription, translation, proliferation, growth, and survival. The binding of growth factors to their receptor tyrosine kinase (RTK) or G protein-coupled receptors (GPCR) stimulates class Ia and Ib PI3K isoforms, respectively. PI3K catalyzes the production of phosphatidylinositol-3,4,5-triphosphate (PIP3) at the cell membrane. PIP3 in turn serves as a second messenger that helps to activate Akt. Once active, Akt can control key cellular processes by phosphorylating substrates involved in apoptosis, protein synthesis, metabolism, and cell cycle.

Related pathways:
Glycolysis / Gluconeogenesis; MAPK signaling pathway; ErbB signaling pathway; Chemokine signaling pathway; NF-kappa B signaling pathway; FoxO signaling pathway; Cell cycle; p53 signaling pathway; mTOR signaling pathway; Apoptosis; VEGF signaling pathway; Focal adhesion; Toll-like receptor signaling pathway; JAK-STAT signaling pathway; B cell receptor signaling pathway; Insulin signaling pathway
